Pathway: Lysosome - Vibrio tarriae
KEGG pathway vti04142
Organism: Vibrio tarriae (Prokaryotes > Bacteria > other Gammaproteobacteria > Vibrio)
The steps and any description are KEGG's general ones. This genome's genes are matched to them by orthology.
Only part of this genome's gene assignments is listed here.
Class: Cellular Processes > Transport and catabolism

## Genes
* CEQ48_07860: beta-N-acetylhexosaminidase [K12373; EC 3.2.1.52]
* CEQ48_15795: beta-hexosaminidase [K12373; EC 3.2.1.52]
